A KEGG organism pathway
Organism: Pseudomonas nitroreducens (Prokaryotes > Bacteria > other Gammaproteobacteria > Pseudomonas)
Derived from the reference map by orthology, which does not show that the pathway is active here.

Reaction sequence 1
1. D-Fructose 6-phosphate + D-Glyceraldehyde 3-phosphate <=> D-Erythrose 4-phosphate + D-Xylulose 5-phosphate (R01067, EC 2.2.1.1). Catalysed by transketolase: tkt (G5B91_29965).
2. D-Erythrose 4-phosphate + D-Fructose 6-phosphate <=> Sedoheptulose 7-phosphate + D-Glyceraldehyde 3-phosphate. Sedoheptulose 7-phosphate + D-Glyceraldehyde 3-phosphate <=> D-Erythrose 4-phosphate + D-Fructose 6-phosphate (R08575, EC 2.2.1.2). Catalysed by transaldolase: tal (G5B91_20635).
3. Sedoheptulose 7-phosphate + D-Glyceraldehyde 3-phosphate <=> D-Ribose 5-phosphate + D-Xylulose 5-phosphate (R01641, EC 2.2.1.1). Catalysed by transketolase: tkt.
4. D-Xylulose 5-phosphate <=> D-Ribulose 5-phosphate. D-Ribulose 5-phosphate <=> D-Xylulose 5-phosphate (R01529, EC 5.1.3.1). Catalysed by ribulose-phosphate 3-epimerase: rpe (G5B91_03110).
5. D-Ribulose 5-phosphate <=> D-Ribose 5-phosphate. D-Ribose 5-phosphate <=> D-Ribulose 5-phosphate (R01056, EC 5.3.1.6). Catalysed by ribose 5-phosphate isomerase A: rpiA (G5B91_30795).

Reaction sequence 2
1. beta-D-Glucose 6-phosphate => D-Glucono-1,5-lactone 6-phosphate. beta-D-Glucose 6-phosphate + NADP+ <=> D-Glucono-1,5-lactone 6-phosphate + NADPH + H+ (R02736, EC 1.1.1.363, 1.1.1.49). Catalysed by glucose-6-phosphate 1-dehydrogenase: zwf (G5B91_22715), G5B91_31955.
2. D-Glucono-1,5-lactone 6-phosphate => 6-Phospho-D-gluconate. D-Glucono-1,5-lactone 6-phosphate + H2O <=> 6-Phospho-D-gluconate (R02035, EC 3.1.1.31). Catalysed by 6-phosphogluconolactonase: pgl (G5B91_22710).
3. 6-Phospho-D-gluconate => 2-Dehydro-3-deoxy-6-phospho-D-gluconate. 6-Phospho-D-gluconate <=> 2-Dehydro-3-deoxy-6-phospho-D-gluconate + H2O (R02036, EC 4.2.1.12). Catalysed by phosphogluconate dehydratase: edd (G5B91_10285).
4. 2-Dehydro-3-deoxy-6-phospho-D-gluconate <=> D-Glyceraldehyde 3-phosphate + Pyruvate (R05605, EC 4.1.2.14). Catalysed by 2-dehydro-3-deoxyphosphogluconate aldolase / (4S)-4-hydroxy-2-oxoglutarate aldolase: G5B91_22570, G5B91_22705.

Reaction sequence 3 (genes listed for only part of it)
1. beta-D-Glucose 6-phosphate => D-Glucono-1,5-lactone 6-phosphate. Reaction R02736 (zwf, G5B91_31955), as in step 1 of reaction sequence 2. Alternatively: beta-D-Glucose 6-phosphate + NAD+ <=> D-Glucono-1,5-lactone 6-phosphate + NADH + H+ (R10907, EC 1.1.1.363). Catalysed by glucose-6-phosphate 1-dehydrogenase: zwf, G5B91_31955.
2. D-Glucono-1,5-lactone 6-phosphate => 6-Phospho-D-gluconate. Reaction R02035 (pgl), as in step 2 of reaction sequence 2.
3. 6-Phospho-D-gluconate => D-Ribulose 5-phosphate. Reaction R01528 or R10221. No gene is listed for this step.
4. D-Ribulose 5-phosphate <=> D-Xylulose 5-phosphate. Reaction R01529 (rpe), as in step 4 of reaction sequence 1.
5. From the product of step 3: D-Ribulose 5-phosphate <=> D-Ribose 5-phosphate. Reaction R01056 (rpiA), as in step 5 of reaction sequence 1.
6. D-Ribose 5-phosphate + D-Xylulose 5-phosphate <=> Sedoheptulose 7-phosphate + D-Glyceraldehyde 3-phosphate. Reaction R01641 (tkt), as in step 3 of reaction sequence 1.
7. Sedoheptulose 7-phosphate + D-Glyceraldehyde 3-phosphate <=> D-Erythrose 4-phosphate + D-Fructose 6-phosphate. Reaction R08575 (tal), as in step 2 of reaction sequence 1.
8. D-Erythrose 4-phosphate + D-Xylulose 5-phosphate <=> D-Fructose 6-phosphate + D-Glyceraldehyde 3-phosphate. Reaction R01067 (tkt), as in step 1 of reaction sequence 1.
9. D-Fructose 6-phosphate <=> alpha-D-Glucose 6-phosphate. alpha-D-Glucose 6-phosphate <=> D-Fructose 6-phosphate (R13199, EC 5.3.1.9). Catalysed by glucose-6-phosphate isomerase: pgi (G5B91_28040).
10. alpha-D-Glucose 6-phosphate <=> beta-D-Glucose 6-phosphate (R02739, EC 5.3.1.9). Catalysed by glucose-6-phosphate isomerase: pgi.

Further reactions
- D-Fructose 1,6-bisphosphate <=> D-Glyceraldehyde 3-phosphate. D-Fructose 1,6-bisphosphate <=> Glycerone phosphate + D-Glyceraldehyde 3-phosphate (R01068, EC 4.1.2.13). Catalysed by fructose-bisphosphate aldolase, class II: fba (G5B91_29940).
- D-Ribose 5-phosphate <=> 5-Phospho-alpha-D-ribose 1-diphosphate. ATP + D-Ribose 5-phosphate <=> AMP + 5-Phospho-alpha-D-ribose 1-diphosphate (R01049, EC 2.7.6.1). Catalysed by ribose-phosphate pyrophosphokinase: G5B91_27175.
- D-Glyceraldehyde 3-phosphate => 3-Phospho-D-glycerate. D-Glyceraldehyde 3-phosphate + NADP+ + H2O <=> 3-Phospho-D-glycerate + NADPH + H+ (R01058, EC 1.2.1.9). Catalysed by glyceraldehyde-3-phosphate dehydrogenase (NADP+): G5B91_15875.
- D-Fructose 1,6-bisphosphate => D-Fructose 6-phosphate. D-Fructose 1,6-bisphosphate + H2O <=> D-Fructose 6-phosphate + Orthophosphate (R00762, EC 3.1.3.11). Catalysed by fructose-1,6-bisphosphatase I: G5B91_30230.
- alpha-D-Glucose 6-phosphate <=> beta-D-Fructose 6-phosphate (R02740, EC 5.3.1.9). Catalysed by glucose-6-phosphate isomerase: pgi.
- D-Gluconic acid => 6-Phospho-D-gluconate. ATP + D-Gluconic acid <=> ADP + 6-Phospho-D-gluconate (R01737, EC 2.7.1.12). Catalysed by gluconokinase: G5B91_15885.
- D-Gluconic acid <=> 2-Keto-D-gluconic acid. D-Gluconic acid + NADP+ <=> 2-Keto-D-gluconic acid + NADPH + H+ (R01739, EC 1.1.1.215). Catalysed by glyoxylate/hydroxypyruvate/2-ketogluconate reductase: G5B91_07400, G5B91_26275.
- D-Gluconic acid => 2-Keto-D-gluconic acid. D-Gluconic acid + FAD <=> 2-Keto-D-gluconic acid + FADH2 (R01741, EC 1.1.99.3). Catalysed by gluconate 2-dehydrogenase alpha chain: G5B91_13965; gluconate 2-dehydrogenase gamma chain: G5B91_13970.
- D-Glucose => D-Glucono-1,5-lactone. D-Glucose + Quinone <=> D-Glucono-1,5-lactone + Hydroquinone (R00305, EC 1.1.5.9). Catalysed by glucose dehydrogenase: G5B91_02075.
- alpha-D-Ribose 1-phosphate <=> D-Ribose 5-phosphate (R01057, EC 5.4.2.2). Catalysed by phosphomannomutase / phosphoglucomutase: G5B91_31420.
- 2-Amino-2-deoxy-D-gluconate => 2-Dehydro-3-deoxy-D-gluconate. 2-Amino-2-deoxy-D-gluconate <=> 2-Dehydro-3-deoxy-D-gluconate + Ammonia (R01544, EC 4.3.1.9). Catalysed by glucosaminate ammonia-lyase: trxB (G5B91_26485).
- 2-Deoxy-D-ribose 5-phosphate <=> D-Glyceraldehyde 3-phosphate. 2-Deoxy-D-ribose 5-phosphate <=> D-Glyceraldehyde 3-phosphate + Acetaldehyde (R01066, EC 4.1.2.4). Catalysed by deoxyribose-phosphate aldolase: deoC (G5B91_04160).
- D-Ribose 1,5-bisphosphate => 5-Phospho-alpha-D-ribose 1-diphosphate. D-Ribose 1,5-bisphosphate + ATP <=> 5-Phospho-alpha-D-ribose 1-diphosphate + ADP (R06836, EC 2.7.4.23). Catalysed by ribose 1,5-bisphosphokinase: phnN (G5B91_23275).

Name of this pathway: Pentose phosphate pathway - Pseudomonas nitroreducens
KEGG pathway pnt00030
Class: Metabolism > Carbohydrate metabolism

The pentose phosphate pathway is a process of glucose turnover that produces NADPH as reducing equivalents and pentoses as essential parts of nucleotides. There are two different phases in the pathway. One is irreversible oxidative phase in which glucose-6P is converted to ribulose-5P by oxidative decarboxylation, and NADPH is generated. The other is reversible non-oxidative phase in which phosphorylated sugars are interconverted to generate xylulose-5P, ribulose-5P, and ribose-5P. Phosphoribosyl pyrophosphate (PRPP) formed from ribose-5P is an activated compound used in the biosynthesis of histidine and purine/pyrimidine nucleotides. This pathway map also shows the Entner-Doudoroff pathway where 6-P-gluconate is dehydrated and then cleaved into pyruvate and glyceraldehyde-3P.

Modules complete in this genome
- PRPP biosynthesis, ribose-5P => PRPP (M00005)
- Pentose phosphate pathway, non-oxidative phase, fructose-6P => ribose-5P (M00007)
- Entner-Doudoroff pathway, glucose-6P => glyceraldehyde-3P + pyruvate (M00008)
